Two-component system - Nosocomiicoccus massiliensis
KEGG pathway nmy02020
Organism: Nosocomiicoccus massiliensis (Prokaryotes > Bacteria > Bacilli > Nosocomiicoccus)
Derived from the reference map by orthology, which does not show that the pathway is active here.
Class: Environmental Information Processing > Signal transduction

## Interactions and regulation (reference wiring, genes placed by orthology)
  Key: -> activation, -| inhibition, => induced expression, =| repressed expression, --- binding, -+- dissociation, ..> indirect effect, -/- lost interaction, ... state change.
  Orthophosphate is linked to CJ229_007510 [phoR] (relation type not given)
  CJ229_007510 [phoR] -> CJ229_007515 [phoB1] (phosphorylation)
  Oxygen is linked to CJ229_001890 [resE] (relation type not given)
  CJ229_001890 [resE] -> CJ229_001885 [resD] (phosphorylation)
  walK -> yycF (phosphorylation)
  Bacitracin is linked to the complex of CJ229_003395 [braE] + CJ229_003400 [braD] (relation type not given)
  CJ229_003410 [braR] => CJ229_003400 [braD]; CJ229_003395 [braE]
  CJ229_002185 [arlS] -> CJ229_002180 [arlR] (phosphorylation)

## Genes
  CJ229_007510: ATP-binding protein [K07636; EC 2.7.13.3]
  CJ229_007515: response regulator transcription factor [K07658]
  CJ229_001600: PstS family phosphate ABC transporter substrate-binding protein [K02040]
  CJ229_001890: ATP-binding protein [K07651; EC 2.7.13.3]
  CJ229_001885: response regulator transcription factor [K07775]
  CJ229_000110: heme
  walK (CJ229_006340): cell wall metabolism sensor histidine kinase WalK [K07652; EC 2.7.13.3]
  yycF (CJ229_006335): response regulator YycF [K07668]
  dnaA (CJ229_006245): chromosomal replication initiator protein DnaA [K02313]
  CJ229_003395: ABC transporter permease [K19084]
  CJ229_003400: ABC transporter ATP-binding protein [K19083]
  CJ229_003410: response regulator transcription factor [K19082]
  CJ229_003105: phosphatidylglycerol lysyltransferase domain-containing protein [K14205; EC 2.3.2.3]
  CJ229_006050: M15 family metallopeptidase [K07260; EC 3.4.17.14]
  CJ229_002185: ATP-binding protein [K18940; EC 2.7.13.3]
  CJ229_002180: response regulator transcription factor [K18941]
  CJ229_006840: lanthionine synthetase LanC family protein [K20484; EC 3.13.2.4]
  CJ229_005075: HAMP domain-containing sensor histidine kinase K29154
  CJ229_005070: response regulator transcription factor K29155
  CJ229_005065: ABC transporter permease [K09813]
  CJ229_005060: ABC transporter ATP-binding protein [K09814; EC 7.6.2.-]
  CJ229_006550: OFA family MFS transporter [K08177]
  CJ229_000005: cytochrome ubiquinol oxidase subunit I [K00425; EC 7.1.1.7]
  CJ229_000010: cytochrome d ubiquinol oxidase subunit II [K00426; EC 7.1.1.7]
  wecB (CJ229_004690): UDP-N-acetylglucosamine 2-epimerase (non-hydrolyzing) [K01791; EC 5.1.3.14]
